# Apoptosis - multiple species - Sinocyclocheilus rhinocerous
KEGG pathway srx04215
Organism: Sinocyclocheilus rhinocerous (Eukaryotes > Animals > Fishes > Cypriniformes)
Projected from a reference pathway through KEGG orthologs, so not all of it need apply to this organism.
Class: Cellular Processes > Cell growth and death

Interactions and regulation (reference wiring, genes placed by orthology)
  Key: -> activation, -| inhibition, => induced expression, =| repressed expression, --- binding, -+- dissociation, ..> indirect effect, -/- lost interaction, ... state change.
  107724613 [BCL2L11]/107733343 [BCL2L11] -| 107711715 [BCL2] group (107711715 [BCL2], 107727540 [BCL2], 107729657 [BCL2], 107757715 [BCL2], 107737630 [BCL2L1], 107741328 [BCL2L1])
  107711715 [BCL2] group -| baxa group (baxa, 107720019 [BAX], 107727097 [BAX], 107729426 [BAX], 107729452 [BAX], 107729453 [BAX], 107730087 [BAX], 107730726 [BAX], 107730775 [BAX])
  diablob group (diablob, 107752388 [DIABLO], 107754961 [DIABLO], 107758583 [DIABLO]) -| xiap group (xiap, 107718959 [BIRC2_3], 107731450 [BIRC2_3], 107708796 [BIRC5], 107716091 [BIRC5], 107722191 [BIRC5], 107755428 [BIRC5])
  xiap group -| 107716147 [CASP9]/107737696 [CASP9]; casp21 group (casp21, casp7, 107705510 [CASP7], 107707870 [CASP7], 107746199 [CASP7], 107758576 [CASP7], 107758655 [CASP7]); casp3b group (casp3b, 107716035 [CASP3], 107716036 [CASP3], 107746030 [CASP3], 107754122 [CASP3])
  107716147 [CASP9]/107737696 [CASP9] -> casp21 group; casp3b group
  htra2-15/107708385 [HTRA2] -| xiap group
  septin4a group (septin4a, 107713143 [SEPT4], 107720457 [SEPT4], 107750103 [SEPT4]) -| xiap group
  107705574 [CYC]/107740584 [CYC] -> apaf1/107744928 [APAF1]
  apaf1/107744928 [APAF1] -> 107716147 [CASP9]/107737696 [CASP9]
  casp20 group (casp20, casp8l1, 107705601 [CASP8], 107747226 [CASP8], 107748560 [CASP8], 107756543 [CASP8]) -> casp21 group
  mapk8a group (mapk8a, mapk9, 107709004 [JNK], 107719076 [JNK], 107720002 [JNK], 107749009 [JNK], 107749917 [JNK]) -> apaf1/107744928 [APAF1] (indirect effect)
  birc7/107705661 [BIRC7_8] -| casp21 group

Genes
  apaf1 (107725574): apoptotic protease-activating factor [K02084]
  107744928: apoptotic protease-activating factor [K02084]
  107720019: apoptosis regulator BAX-like [K02159]
  baxa (107721480): apoptosis regulator BAX-like isoform X1 [K02159]
  107727097: apoptosis regulator BAX-like isoform X1 [K02159]
  107729426: apoptosis regulator R1-like [K02159]
  107729452: apoptosis regulator BAX-like [K02159]
  107729453: apoptosis regulator BAX-like [K02159]
  107730087: apoptosis regulator BAX-like isoform X1 [K02159]
  107730726: apoptosis regulator BAX-like [K02159]
  107730775: apoptosis regulator BAX-like [K02159]
  107711715: apoptosis regulator Bcl-2-like [K02161]
  107727540: apoptosis regulator Bcl-2-like [K02161]
  107729657: apoptosis regulator Bcl-2-like [K02161]
  107757715: apoptosis regulator Bcl-2-like [K02161]
  casp3b (107710482): caspase-3 [K02187; EC 3.4.22.56]
  107716035: caspase-3-like [K02187; EC 3.4.22.56]
  107716036: caspase-3-like [K02187; EC 3.4.22.56]
  107746030: caspase-3-like [K02187; EC 3.4.22.56]
  107754122: caspase-3-like [K02187; EC 3.4.22.56]
  107708544: tumor necrosis factor receptor superfamily member 16 [K02583]
  107743178: tumor necrosis factor receptor superfamily member 16 [K02583]
  107745659: tumor necrosis factor receptor superfamily member 16 [K02583]
  107752834: tumor necrosis factor receptor superfamily member 16 [K02583]
  107753306: tumor necrosis factor receptor superfamily member 16 [K02583]
  107755083: tumor necrosis factor receptor superfamily member 16 [K02583]
  107712660: tumor necrosis factor receptor superfamily member 1A [K03158]
  tnfrsf1a (107744685): tumor necrosis factor receptor superfamily member 1A [K03158]
  107748890: tumor necrosis factor receptor superfamily member 1A [K03158]
  107705510: caspase-8-like [K04397; EC 3.4.22.60]
  107707870: caspase-7-like [K04397; EC 3.4.22.60]
  casp21 (107740219): caspase-7-like [K04397; EC 3.4.22.60]
  107746199: caspase-3-like [K04397; EC 3.4.22.60]
  casp7 (107755536): caspase-7 isoform X1 [K04397; EC 3.4.22.60]
  107758576: caspase-7-like [K04397; EC 3.4.22.60]
  107758655: caspase-7-like [K04397; EC 3.4.22.60]
  107705601: caspase-8-like [K04398; EC 3.4.22.61]
  107747226: caspase-8-like [K04398; EC 3.4.22.61]
  casp20 (107748558): caspase-8-like [K04398; EC 3.4.22.61]
  107748560: caspase-8-like isoform X1 [K04398; EC 3.4.22.61]
  casp8l1 (107748577): caspase-8-like [K04398; EC 3.4.22.61]
  107756543: caspase-8-like [K04398; EC 3.4.22.61]
  107716147: caspase-9-like isoform X1 [K04399; EC 3.4.22.62]
  107737696: caspase-9-like [K04399; EC 3.4.22.62]
  mapk8a (107707207): mitogen-activated protein kinase 8B isoform X1 [K04440; EC 2.7.11.24]
  107709004: mitogen-activated protein kinase 8-like isoform X1 [K04440; EC 2.7.11.24]
  107719076: mitogen-activated protein kinase 10 isoform X1 [K04440; EC 2.7.11.24]
  107720002: mitogen-activated protein kinase 8 isoform X1 [K04440; EC 2.7.11.24]
  107749009: mitogen-activated protein kinase 10-like isoform X1 [K04440; EC 2.7.11.24]
  107749917: mitogen-activated protein kinase 9-like [K04440; EC 2.7.11.24]
  mapk9 (107756804): mitogen-activated protein kinase 9-like isoform X1 [K04440; EC 2.7.11.24]
  107737630: bcl-2-like protein 1 [K04570]
  107741328: bcl-2-like protein 1 [K04570]
  xiap (107751921): E3 ubiquitin-protein ligase XIAP isoform X1 [K04725; EC 2.3.2.27]
  becn1 (107748939): beclin [K08334]
  107708385: serine protease HTRA2, mitochondrial-like [K08669; EC 3.4.21.108]
  htra2-15 (107733689): serine protease HTRA2, mitochondrial-like [K08669; EC 3.4.21.108]
  107708796: baculoviral IAP repeat-containing protein 5.1-like [K08731]
  107716091: baculoviral IAP repeat-containing protein 5.1-like [K08731]
  107722191: baculoviral IAP repeat-containing protein 5.2-like [K08731]
  107755428: baculoviral IAP repeat-containing protein 5.2-like [K08731]
  107705574: cytochrome c [K08738]
  107740584: cytochrome c [K08738]
  diablob (107706457): diablo homolog, mitochondrial-like [K10522]
  107752388: diablo homolog, mitochondrial-like isoform X1 [K10522]
  107754961: diablo homolog, mitochondrial-like [K10522]
  107758583: diablo homolog, mitochondrial-like isoform X1 [K10522]
  birc6 (107744716): LOW QUALITY PROTEIN: baculoviral IAP repeat-containing protein 6 [K10586; EC 2.3.2.23]
  107755968: baculoviral IAP repeat-containing protein 6-like [K10586; EC 2.3.2.23]
  107718959: baculoviral IAP repeat-containing protein 2-like isoform X1 [K16060]
  107731450: baculoviral IAP repeat-containing protein 2-like isoform X1 [K16060]
  107705661: LOW QUALITY PROTEIN: baculoviral IAP repeat-containing protein 7-A-like [K16061]
  birc7 (107724202): baculoviral IAP repeat-containing protein 7-like isoform X1 [K16061]
  107724613: bcl-2-like protein 11 [K16341]
  107733343: bcl-2-like protein 11 isoform X1 [K16341]
  107713143: septin-5-like [K16943]
  107720457: septin-5-like isoform X1 [K16943]
  septin4a (107726778): septin-5-like isoform X1 [K16943]
  107750103: septin-5-like [K16943]
